Protein lipoylation via endogenous pathway in Mycobacterium haemophilum

Class: Protein modification. Proteins placed by automatic annotation (unreviewed entries).

Sub-pathway: protein N(6)-(lipoyl)lysine from octanoyl-[acyl-carrier-protein]
Step 1 of 2: lipoyl(octanoyl) transferase (EC 2.3.1.181). Genes: lipB (ABH38_12505, A0A0I9Y9A5)
  octanoyl-[ACP] + L-lysyl-[protein] = N(6)-octanoyl-L-lysyl-[protein] + holo-[ACP] + H(+) [RHEA:17665]
Step 2 of 2: lipoyl synthase (EC 2.8.1.8). Genes: lipA (ABH38_12500, A0A0I9U5R5)
  [[Fe-S] cluster scaffold protein carrying a second [4Fe-4S](2+) cluster] + N(6)-octanoyl-L-lysyl-[protein] + 2 oxidized [2Fe-2S]-[ferredoxin] + 2 S-adenosyl-L-methionine + 4 H(+) = [[Fe-S] cluster scaffold protein] + N(6)-[(R)-dihydrolipoyl]-L-lysyl-[protein] + 4 Fe(3+) + 2 hydrogen sulfide + 2 5'-deoxyadenosine + 2 L-methionine + 2 reduced [2Fe-2S]-[ferredoxin] [RHEA:16585]
